Protein glycosylation in Perca flavescens

Class: Protein modification. Proteins placed by automatic annotation (unreviewed entries).

Member: alpha-1,3-mannosyl-glycoprotein 2-beta-N-acetylglucosaminyltransferase (EC 2.4.1.101). Genes: EPR50_G00152440 (A0A484CLV2), EPR50_G00060800 (A0A484D7V5)
  N(4)-(alpha-D-Man-(1->3)-[alpha-D-Man-(1->3)-[alpha-D-Man-(1->6)]-alpha-D-Man-(1->6)]-beta-D-Man-(1->4)-beta-D-GlcNAc-(1->4)-beta-D-GlcNAc)-L-asparaginyl-[protein] (N-glucan mannose isomer 5A1,2) + UDP-N-acetyl-alpha-D-glucosamine = N(4)-{beta-D-GlcNAc-(1->2)-alpha-D-Man-(1->3)-[alpha-D-Man-(1->3)-[alpha-D-Man-(1->6)]-alpha-D-Man-(1->6)]-beta-D-Man-(1->4)-beta-D-GlcNAc-(1->4)-beta-D-GlcNAc}-L-asparaginyl-[protein] + UDP + H(+) [RHEA:11456]
Member: D-ribitol-5-phosphate cytidylyltransferase (EC 2.7.7.40). Genes: EPR50_G00059890 (A0A484D9T6)
  D-ribitol 5-phosphate + CTP + H(+) = CDP-L-ribitol + diphosphate [RHEA:12456]
  D-ribulose 5-phosphate + CTP + H(+) = CDP-D-ribulose + diphosphate [RHEA:53612]
  D-ribose 5-phosphate + CTP + H(+) = CDP-D-ribose + diphosphate [RHEA:53872]
Member: glycoprotein 6-alpha-L-fucosyltransferase (EC 2.4.1.68). Genes: EPR50_G00189780 (A0A484C9E1)
  N(4)-{beta-D-GlcNAc-(1->2)-alpha-D-Man-(1->3)-[beta-D-GlcNAc-(1->2)-alpha-D-Man-(1->6)]-beta-D-Man-(1->4)-beta-D-GlcNAc-(1->4)-beta-D-GlcNAc}-L-asparaginyl-[protein] + GDP-beta-L-fucose = an N(4)-{beta-D-GlcNAc-(1->2)-alpha-D-Man-(1->3)-[beta-D-GlcNAc-(1->2)-alpha-D-Man-(1->6)]-beta-D-Man-(1->4)-beta-D-GlcNAc-(1->4)-[alpha-L-Fuc-(1->6)]-beta-D-GlcNAc}-L-asparaginyl-[protein] + GDP + H(+) [RHEA:12985]
Member: UDP-N-acetylglucosamine--dolichyl-phosphate N-acetylglucosaminephosphotransferase (EC 2.7.8.15). Genes: EPR50_G00136940 (A0A484CNC9)
  a di-trans,poly-cis-dolichyl phosphate + UDP-N-acetyl-alpha-D-glucosamine = an N-acetyl-alpha-D-glucosaminyl-diphospho-di-trans,poly-cis-dolichol + UMP [RHEA:13289]
Member: dolichyldiphosphatase (EC 3.6.1.43). Genes: EPR50_G00170760 (A0A484CJN6)
  a di-trans,poly-cis-dolichyl diphosphate + H2O = a di-trans,poly-cis-dolichyl phosphate + phosphate + H(+) [RHEA:14385]
Member: xylosylprotein 4-beta-galactosyltransferase (EC 2.4.1.133). Genes: EPR50_G00104470 (A0A484CWG1)
  3-O-(beta-D-xylosyl)-L-seryl-[protein] + UDP-alpha-D-galactose = 3-O-(beta-D-galactosyl-(1->4)-beta-D-xylosyl)-L-seryl-[protein] + UDP + H(+) [RHEA:15297]
Member: N-acetylgalactosaminide beta-1,3-galactosyltransferase (EC 2.4.1.122). Genes: EPR50_G00076730 (A0A484D5M9), EPR50_G00040460 (A0A484DI86)
  an N-acetyl-alpha-D-galactosaminyl derivative + UDP-alpha-D-galactose = a beta-D-galactosyl-(1->3)-N-acetyl-alpha-D-galactosaminyl derivative + UDP + H(+) [RHEA:15621]
Member: alpha-1,6-mannosyl-glycoprotein 6-beta-N-acetylglucosaminyltransferase (EC 2.4.1.155). Genes: EPR50_G00245190 (A0A484BXP5), EPR50_G00236880 (A0A484BYC1), EPR50_G00215110 (A0A484CB16), EPR50_G00155640 (A0A484CFM5), EPR50_G00155630 (A0A484CFX1), EPR50_G00120390 (A0A484CW37), EPR50_G00015690 (A0A484DKM4)
  N(4)-{beta-D-GlcNAc-(1->2)-[beta-D-GlcNAc-(1->4)]-alpha-D-Man-(1->3)-[beta-D-GlcNAc-(1->2)-alpha-D-Man-(1->6)]-beta-D-Man-(1->4)-beta-D-GlcNAc-(1->4)-beta-D-GlcNAc}-L-asparaginyl-[protein] + UDP-N-acetyl-alpha-D-glucosamine = N(4)-{beta-D-GlcNAc-(1->2)-[beta-D-GlcNAc-(1->4)]-alpha-D-Man-(1->3)-[beta-D-GlcNAc-(1->2)-[beta-D-GlcNAc-(1->6)]-alpha-D-Man-(1->6)]-beta-D-Man-(1->4)-beta-D-GlcNAc-(1->4)-beta-D-GlcNAc}-L-asparaginyl-[protein] + UDP + H(+) [RHEA:16921]
Member: dolichyl-phosphate-mannose--protein mannosyltransferase (EC 2.4.1.109). Genes: EPR50_G00203670 (A0A484CCK7)
  a di-trans,poly-cis-dolichyl beta-D-mannosyl phosphate + L-seryl-[protein] = 3-O-(alpha-D-mannosyl)-L-seryl-[protein] + a di-trans,poly-cis-dolichyl phosphate + H(+) [RHEA:17377]
  a di-trans,poly-cis-dolichyl beta-D-mannosyl phosphate + L-threonyl-[protein] = 3-O-(alpha-D-mannosyl)-L-threonyl-[protein] + a di-trans,poly-cis-dolichyl phosphate + H(+) [RHEA:53396]
Member: N-acetyllactosamine synthase (EC 2.4.1.90). Genes: EPR50_G00223200 (A0A484C0P5), EPR50_G00137290 (A0A484CN66), EPR50_G00126790 (A0A484CQJ8), EPR50_G00104230 (A0A484CWI2), EPR50_G00061050 (A0A484D7I4)
  N-acetyl-D-glucosamine + UDP-alpha-D-galactose = beta-D-galactosyl-(1->4)-N-acetyl-D-glucosamine + UDP + H(+) [RHEA:17745]
Member: N-acetyllactosamine synthase (EC 2.4.1.90); neolactotriaosylceramide beta-1,4-galactosyltransferase (EC 2.4.1.275); beta-N-acetylglucosaminylglycopeptide beta-1,4-galactosyltransferase (EC 2.4.1.38). Genes: EPR50_G00075760 (A0A484D5C9)
  N-acetyl-D-glucosamine + UDP-alpha-D-galactose = beta-D-galactosyl-(1->4)-N-acetyl-D-glucosamine + UDP + H(+) [RHEA:17745]
  a beta-D-GlcNAc-(1->3)-beta-D-Gal-(1->4)-beta-D-Glc-(1<->1)-Cer(d18:1(4E)) + UDP-alpha-D-galactose = a neolactoside nLc4Cer(d18:1(4E)) + UDP + H(+) [RHEA:31499]
  an N-acetyl-beta-D-glucosaminyl derivative + UDP-alpha-D-galactose = a beta-D-galactosyl-(1->4)-N-acetyl-beta-D-glucosaminyl derivative + UDP + H(+) [RHEA:22932]
  a neolactoside IV(3)-beta-GlcNAc-nLc4Cer + UDP-alpha-D-galactose = a neolactoside nLc6Cer + UDP + H(+) [RHEA:62548]
  a beta-D-glucosylceramide + UDP-alpha-D-galactose = a beta-D-galactosyl-(1->4)-beta-D-glucosyl-(1<->1)-ceramide + UDP + H(+) [RHEA:62552]
Member: N-acetylglucosaminyl-proteoglycan 4-beta-glucuronosyltransferase (EC 2.4.1.225); glucuronosyl-N-acetylglucosaminyl-proteoglycan 4-alpha-N-acetylglucosaminyltransferase (EC 2.4.1.224). Genes: EPR50_G00190770 (A0A484CA43), EPR50_G00146920 (A0A484CPP2), EPR50_G00147010 (A0A484CRR0), EPR50_G00067620 (A0A484DBZ4)
  3-O-{alpha-D-GlcNAc-[(1->4)-beta-D-GlcA-(1->4)-alpha-D-GlcNAc](n)-(1->4)-beta-D-GlcA-(1->3)-beta-D-Gal-(1->3)-beta-D-Gal-(1->4)-beta-D-Xyl}-L-seryl-[protein] + UDP-alpha-D-glucuronate = 3-O-{[(1->4)-beta-D-GlcA-(1->4)-alpha-D-GlcNAc](n+1)-(1->4)-beta-D-GlcA-(1->3)-beta-D-Gal-(1->3)-beta-D-Gal-(1->4)-beta-D-Xyl}-L-seryl-[protein] + UDP + H(+) [RHEA:20908]
  3-O-{[(1->4)-beta-D-GlcA-(1->4)-alpha-D-GlcNAc](n)-(1->4)-beta-D-GlcA-(1->3)-beta-D-Gal-(1->3)-beta-D-Gal-(1->4)-beta-D-Xyl}-L-seryl-[protein] + UDP-N-acetyl-alpha-D-glucosamine = 3-O-{alpha-D-GlcNAc-[(1->4)-beta-D-GlcA-(1->4)-alpha-D-GlcNAc](n)-(1->4)-beta-D-GlcA-(1->3)-beta-D-Gal-(1->3)-beta-D-Gal-(1->4)-beta-D-Xyl}-L-seryl-[protein] + UDP + H(+) [RHEA:16213]
Member: dolichyl-phosphate beta-D-mannosyltransferase (EC 2.4.1.83). Genes: EPR50_G00080610 (A0A484D8M3)
  a di-trans,poly-cis-dolichyl phosphate + GDP-alpha-D-mannose = a di-trans,poly-cis-dolichyl beta-D-mannosyl phosphate + GDP [RHEA:21184]
Member: dolichyl-diphosphooligosaccharide--protein glycotransferase (EC 2.4.99.18). Genes: EPR50_G00147350 (A0A484CKM1), EPR50_G00134690 (A0A484CR75)
  a di-trans,poly-cis-dolichyl diphosphooligosaccharide + L-asparaginyl-[protein] = N(4)-(oligosaccharide-(1->4)-N-acetyl-beta-D-glucosaminyl-(1->4)-N-acetyl-beta-D-glucosaminyl)-L-asparaginyl-[protein] + a di-trans,poly-cis-dolichyl diphosphate + H(+) [RHEA:22980]
Member: galactosylgalactosylxylosylprotein 3-beta-glucuronosyltransferase (EC 2.4.1.135). Genes: EPR50_G00198600 (A0A484C7E7), EPR50_G00174800 (A0A484CG34), EPR50_G00134670 (A0A484CTB5), EPR50_G00027830 (A0A484DIT7)
  3-O-(beta-D-galactosyl-(1->3)-beta-D-galactosyl-(1->4)-beta-D-xylosyl)-L-seryl-[protein] + UDP-alpha-D-glucuronate = 3-O-(beta-D-GlcA-(1->3)-beta-D-Gal-(1->3)-beta-D-Gal-(1->4)-beta-D-Xyl)-L-seryl-[protein] + UDP + H(+) [RHEA:24168]
Member: GDP-Man:Man1GlcNAc2-PP-dolichol alpha-1,3-mannosyltransferase (EC 2.4.1.132); GDP-Man:Man2GlcNAc2-PP-dolichol alpha-1,6-mannosyltransferase (EC 2.4.1.257). Genes: EPR50_G00065100 (A0A484D8W2)
  a beta-D-Man-(1->4)-beta-D-GlcNAc-(1->4)-alpha-D-GlcNAc-diphospho-di-trans,poly-cis-dolichol + GDP-alpha-D-mannose = an alpha-D-Man-(1->3)-beta-D-Man-(1->4)-beta-D-GlcNAc-(1->4)-alpha-D-GlcNAc-diphospho-di-trans,poly-cis-dolichol + GDP + H(+) [RHEA:29515]
  an alpha-D-Man-(1->3)-beta-D-Man-(1->4)-beta-D-GlcNAc-(1->4)-alpha-D-GlcNAc-diphospho-di-trans,poly-cis-dolichol + GDP-alpha-D-mannose = an alpha-D-Man-(1->3)-[alpha-D-Man-(1->6)]-beta-D-Man-(1->4)-beta-D-GlcNAc-(1->4)-alpha-D-GlcNAc-diphospho-di-trans,poly-cis-dolichol + GDP + H(+) [RHEA:29519]
Member: dolichyl-P-Man:Man5GlcNAc2-PP-dolichol alpha-1,3-mannosyltransferase (EC 2.4.1.258). Genes: EPR50_G00123100 (A0A484CPJ8), EPR50_G00123090 (A0A484CPX4), EPR50_G00123080 (A0A484CTB8)
  an alpha-D-Man-(1->2)-alpha-D-Man-(1->2)-alpha-D-Man-(1->3)-[alpha-D-Man-(1->6)]-beta-D-Man-(1->4)-beta-D-GlcNAc-(1->4)-alpha-D-GlcNAc-diphospho-di-trans,poly-cis-dolichol + a di-trans,poly-cis-dolichyl beta-D-mannosyl phosphate = an alpha-D-Man-(1->2)-alpha-D-Man-(1->2)-alpha-D-Man-(1->3)-[alpha-D-Man-(1->3)-alpha-D-Man-(1->6)]-beta-D-Man-(1->4)-beta-D-GlcNAc-(1->4)-alpha-D-GlcNAc-diphospho-di-trans,poly-cis-dolichol + a di-trans,poly-cis-dolichyl phosphate + H(+) [RHEA:29527]
Member: dolichyl-P-Man:Man7GlcNAc2-PP-dolichol alpha-1,6-mannosyltransferase (EC 2.4.1.260). Genes: EPR50_G00232510 (A0A484C734)
  an alpha-D-Man-(1->2)-alpha-D-Man-(1->2)-alpha-D-Man-(1->3)-[alpha-D-Man-(1->2)-alpha-D-Man-(1->3)-alpha-D-Man-(1->6)]-beta-D-Man-(1->4)-beta-D-GlcNAc-(1->4)-alpha-D-GlcNAc-diphospho-di-trans,poly-cis-dolichol + a di-trans,poly-cis-dolichyl beta-D-mannosyl phosphate = an alpha-D-Man-(1->2)-alpha-D-Man-(1->2)-alpha-D-Man-(1->3)-[alpha-D-Man-(1->2)-alpha-D-Man-(1->3)-[alpha-D-Man-(1->6)]-alpha-D-Man-(1->6)]-beta-D-Man-(1->4)-beta-D-GlcNAc-(1->4)-alpha-D-GlcNAc-diphospho-di-trans,poly-cis-dolichol + a di-trans,poly-cis-dolichyl phosphate + H(+) [RHEA:29535]
Member: dolichyl-P-Glc:Man9GlcNAc2-PP-dolichol alpha-1,3-glucosyltransferase (EC 2.4.1.267). Genes: EPR50_G00101560 (A0A484D0M6)
  an alpha-D-Man-(1->2)-alpha-D-Man-(1->2)-alpha-D-Man-(1->3)-[alpha-D-Man-(1->2)-alpha-D-Man-(1->3)-[alpha-D-Man-(1->2)-alpha-D-Man-(1->6)]-alpha-D-Man-(1->6)]-beta-D-Man-(1->4)-beta-D-GlcNAc-(1->4)-alpha-D-GlcNAc-diphospho-di-trans,poly-cis-dolichol + a di-trans,poly-cis-dolichyl beta-D-glucosyl phosphate = an alpha-D-Glc-(1->3)-alpha-D-Man-(1->2)-alpha-D-Man-(1->2)-alpha-D-Man-(1->3)-[alpha-D-Man-(1->2)-alpha-D-Man-(1->3)-[alpha-D-Man-(1->2)-alpha-D-Man-(1->6)]-alpha-D-Man-(1->6)]-beta-D-Man-(1->4)-beta-D-GlcNAc-(1->4)-alpha-D-GlcNAc-diphospho-di-trans,poly-cis-dolichol + a di-trans,poly-cis-dolichyl phosphate + H(+) [RHEA:30635]
Member: glucosylceramide beta-1,4-galactosyltransferase (EC 2.4.1.274). Genes: EPR50_G00095500 (A0A484CZ78), EPR50_G00075330 (A0A484D5D3)
  a beta-D-glucosyl-(1<->1')-N-acylsphing-4-enine + UDP-alpha-D-galactose = a beta-D-Gal-(1->4)-beta-D-Glc-(1<->1)-Cer(d18:1(4E)) + UDP + H(+) [RHEA:31495]
Member: protein O-mannose beta-1,4-N-acetylglucosaminyltransferase (EC 2.4.1.312). Genes: EPR50_G00069530 (A0A484DAT2)
  3-O-(alpha-D-mannosyl)-L-threonyl-[protein] + UDP-N-acetyl-alpha-D-glucosamine = 3-O-(N-acetyl-beta-D-glucosaminyl-(1->4)-alpha-D-mannosyl)-L-threonyl-[protein] + UDP + H(+) [RHEA:37663]
Member. Genes: EPR50_G00196130 (A0A484CC73)
  3-O-[beta-D-Xyl-(1->4)-Rib-ol-P-Rib-ol-P-3-beta-D-GalNAc-(1->3)-beta-D-GlcNAc-(1->4)-(O-6-P-alpha-D-Man)]-Thr-[protein] + UDP-alpha-D-glucuronate = 3-O-[beta-D-GlcA-(1->3)-beta-D-Xyl-(1->4)-Rib-ol-P-Rib-ol-P-3-beta-D-GalNAc-(1->3)-beta-D-GlcNAc-(1->4)-(O-6-P-alpha-D-Man)]-Thr-[protein] + UDP + H(+) [RHEA:46860]
Member: polypeptide N-acetylgalactosaminyltransferase (EC 2.4.1.41). Genes: EPR50_G00228140 (A0A484C224), EPR50_G00208470 (A0A484CAX9), EPR50_G00191460 (A0A484CI15), EPR50_G00141850 (A0A484CNA9), EPR50_G00141870 (A0A484CTC4), EPR50_G00118520 (A0A484CVJ5), EPR50_G00076980 (A0A484D5Z4), EPR50_G00021490 (A0A484DMG5), EPR50_G00006020 (A0A484DP03)
  L-threonyl-[protein] + UDP-N-acetyl-alpha-D-galactosamine = a 3-O-[N-acetyl-alpha-D-galactosaminyl]-L-threonyl-[protein] + UDP + H(+) [RHEA:52424]
  L-seryl-[protein] + UDP-N-acetyl-alpha-D-galactosamine = a 3-O-[N-acetyl-alpha-D-galactosaminyl]-L-seryl-[protein] + UDP + H(+) [RHEA:23956]
Member: ditrans,polycis-polyprenyl diphosphate synthase [(2E,6E)-farnesyl diphosphate specific] (EC 2.5.1.87). Genes: EPR50_G00185610 (A0A484C9K5)
  n isopentenyl diphosphate + (2E,6E)-farnesyl diphosphate = a di-trans,poly-cis-polyprenyl diphosphate + n diphosphate [RHEA:53008]
Member: dolichyl-phosphate-mannose--protein mannosyltransferase (EC 2.4.1.109). Genes: EPR50_G00244880 (A0A484BYG7)
  a di-trans,poly-cis-dolichyl beta-D-mannosyl phosphate + L-threonyl-[protein] = 3-O-(alpha-D-mannosyl)-L-threonyl-[protein] + a di-trans,poly-cis-dolichyl phosphate + H(+) [RHEA:53396]
  a di-trans,poly-cis-dolichyl beta-D-mannosyl phosphate + L-seryl-[protein] = 3-O-(alpha-D-mannosyl)-L-seryl-[protein] + a di-trans,poly-cis-dolichyl phosphate + H(+) [RHEA:17377]
Member. Genes: EPR50_G00103090 (A0A484D0Y2)
  3-O-(alpha-D-mannosyl)-L-threonyl-[protein] + UDP-N-acetyl-alpha-D-glucosamine = 3-O-(N-acetyl-beta-D-glucosaminyl-(1->2)-alpha-D-mannosyl)-L-threonyl-[protein] + UDP + H(+) [RHEA:54128]
Member. Genes: EPR50_G00047280 (A0A484DBD8)
  an N-acetyl-alpha-neuraminyl-(2->3)-beta-D-galactosyl-(1->4)-N-acetyl-beta-D-glucosaminyl derivative + GDP-beta-L-fucose = an alpha-Neu5Ac-(2->3)-beta-D-Gal-(1->4)-[alpha-L-Fuc-(1->3)]-beta-D-GlcNAc derivative + GDP + H(+) [RHEA:56076]
Member: 4-galactosyl-N-acetylglucosaminide 3-alpha-L-fucosyltransferase (EC 2.4.1.152). Genes: EPR50_G00206140 (A0A484C573)
  an N-acetyl-alpha-neuraminyl-(2->3)-beta-D-galactosyl-(1->4)-N-acetyl-beta-D-glucosaminyl derivative + GDP-beta-L-fucose = an alpha-Neu5Ac-(2->3)-beta-D-Gal-(1->4)-[alpha-L-Fuc-(1->3)]-beta-D-GlcNAc derivative + GDP + H(+) [RHEA:56076]
  a beta-D-galactosyl-(1->4)-N-acetyl-beta-D-glucosaminyl derivative + GDP-beta-L-fucose = a beta-D-galactosyl-(1->4)-[alpha-L-fucosyl-(1->3)]-N-acetyl-beta-D-glucosaminyl derivative + GDP + H(+) [RHEA:14257]
  an alpha-Neu5Ac-(2->3)-beta-D-Gal-(1->4)-beta-D-GlcNAc-(1->3)-beta-D-Gal-(1->4)-beta-D-GlcNAc derivative + GDP-beta-L-fucose = an alpha-Neu5Ac-(2->3)-beta-D-Gal-(1->4)-beta-D-GlcNAc-(1->3)-beta-D-Gal-(1->4)-[alpha-L-Fuc-(1->3)]-beta-D-GlcNAc derivative + GDP + H(+) [RHEA:68044]
  a neolactoside nLc4Cer + GDP-beta-L-fucose = a neolactoside III(3)-alpha-Fuc-nLc4Cer + GDP + H(+) [RHEA:48376]
  alpha-D-galactosyl-(1->3)-beta-D-galactosyl-(1->4)-N-acetyl-beta-D-glucosaminyl-(1->3)-beta-D-galactosyl-(1->4)-beta-D-glucosyl-(1<->1')-ceramide + GDP-beta-L-fucose = a neolactoside IV(3)-alpha-Gal,III(3)-alpha-Fuc-nLc4Cer + GDP + H(+) [RHEA:48380]
  beta-D-Gal-(1->4)-beta-D-GlcNAc-(1->3)-beta-D-Gal-(1->4)-D-Glc + GDP-beta-L-fucose = beta-D-Gal-(1->4)-[alpha-L-Fuc-(1->3)]-beta-D-GlcNAc-(1->3)-beta-D-Gal-(1->4)-D-Glc + GDP + H(+) [RHEA:77187]
  alpha-N-glycoloylneuraminosyl-(2->3)-beta-D-galactosyl-(1->4)-N-acetyl-beta-D-glucosaminyl-(1->3)-beta-D-galactosyl-(1->4)-N-acetyl-beta-D-glucosaminyl-(1->3)-beta-D-galactosyl-(1->4)-beta-D-glucosyl-(1<->1')-ceramide + GDP-beta-L-fucose = alpha-N-glycoloylneuraminosyl-(2->3)-beta-D-galactosyl-(1->4)-N-acetyl-beta-D-glucosaminyl-(1->3)-beta-D-galactosyl-(1->4)-[alpha-L-fucosyl-(1->3)]-N-acetyl-beta-D-glucosaminyl-(1->3)-beta-D-galactosyl-(1->4)-beta-D-glucosyl-(1<->1')-ceramide + GDP + H(+) [RHEA:48388]
  an alpha-L-Fuc-(1->2)-beta-D-Gal-(1->4)-beta-D-GlcNAc derivative + GDP-beta-L-fucose = an alpha-L-Fuc-(1->2)-beta-D-Gal-(1->4)-[alpha-L-Fuc-(1->3)]-beta-D-GlcNAc derivative + GDP + H(+) [RHEA:77191]
Member. Genes: EPR50_G00206280 (A0A484CB71), EPR50_G00117710 (A0A484CVB9)
  N(4)-(alpha-D-Man-(1->2)-alpha-D-Man-(1->2)-alpha-D-Man-(1->3)-[alpha-D-Man-(1->2)-alpha-D-Man-(1->3)-[alpha-D-Man-(1->2)-alpha-D-Man-(1->6)]-alpha-D-Man-(1->6)]-beta-D-Man-(1->4)-beta-D-GlcNAc-(1->4)-beta-D-GlcNAc)-L-asparaginyl-[protein] (N-glucan mannose isomer 9A1,2,3B1,2,3) + UDP-alpha-D-glucose = N(4)-(alpha-D-Glc-(1->3)-alpha-D-Man-(1->2)-alpha-D-Man-(1->2)-alpha-D-Man-(1->3)-[alpha-D-Man-(1->2)-alpha-D-Man-(1->3)-[alpha-D-Man-(1->2)-alpha-D-Man-(1->6)]-alpha-D-Man-(1->6)]-beta-D-Man-(1->4)-beta-D-GlcNAc-(1->4)-beta-D-GlcNAc)-L-asparaginyl-[protein] + UDP + H(+) [RHEA:61304]
Member: peptide-O-fucosyltransferase (EC 2.4.1.221). Genes: EPR50_G00109440 (A0A484CXR4), EPR50_G00080830 (A0A484D6Z9)
  L-threonyl-[protein] + GDP-beta-L-fucose = 3-O-(alpha-L-fucosyl)-L-threonyl-[protein] + GDP + H(+) [RHEA:70491]
  L-seryl-[protein] + GDP-beta-L-fucose = 3-O-(alpha-L-fucosyl)-L-seryl-[protein] + GDP + H(+) [RHEA:63644]
Member: polyprenal reductase (EC 1.3.1.94); 3-oxo-5alpha-steroid 4-dehydrogenase (NADP(+)) (EC 1.3.1.22). Genes: EPR50_G00094630 (A0A484CYV5)
  a di-trans,poly-cis-dolichal + NADP(+) = a di-trans,poly-cis-polyprenal + NADPH + H(+) [RHEA:80727]
  androst-4-ene-3,17-dione + NADPH + H(+) = 5alpha-androstan-3,17-dione + NADP(+) [RHEA:50816]
  17beta-hydroxy-5alpha-androstan-3-one + NADP(+) = testosterone + NADPH + H(+) [RHEA:50820]
  a 3-oxo-5alpha-steroid + NADP(+) = a 3-oxo-Delta(4)-steroid + NADPH + H(+) [RHEA:54384]
Other members. Genes: RPN2 (F1C6Z3), EPR50_G00230320 (A0A484BZX5), EPR50_G00234870 (A0A484C001), EPR50_G00230310 (A0A484C4P3), EPR50_G00231180 (A0A484C4V1), EPR50_G00183650 (A0A484C826), EPR50_G00166040 (A0A484CCK3), EPR50_G00186480 (A0A484CEI9), EPR50_G00197910 (A0A484CFB0), EPR50_G00150420 (A0A484CJL0), EPR50_G00142930 (A0A484CNW9), EPR50_G00147660 (A0A484CPT9), EPR50_G00149730 (A0A484CQL4), EPR50_G00130300 (A0A484CRN4), EPR50_G00137590 (A0A484CSA6), EPR50_G00115810 (A0A484CSK8), EPR50_G00118850 (A0A484CVM7), EPR50_G00118810 (A0A484CVR1), EPR50_G00109380 (A0A484CXQ0), EPR50_G00110710 (A0A484CY46), EPR50_G00083500 (A0A484D1I1), EPR50_G00084940 (A0A484D3D6), EPR50_G00091540 (A0A484D5U0), EPR50_G00079530 (A0A484D8J7), EPR50_G00065140 (A0A484D8W3), EPR50_G00046040 (A0A484DA62), EPR50_G00057420 (A0A484DFW5), EPR50_G00044400 (A0A484DGU8), EPR50_G00043360 (A0A484DHK1), EPR50_G00030130 (A0A484DIM1), EPR50_G00015200 (A0A484DLB0), EPR50_G00005460 (A0A484DNW3), EPR50_G00004430 (A0A484DP52)
